# Solute transport > primary active transport > ABC superfamily > ABC2 family > subfamily ABCG transporter

Organism: Miscanthus sinensis
Source: MapMan bin assignment (PLAZA 5.0)

Genes assigned to this bin (82):
- Misin09G175900
- Misin18G148200
- Misin05G106400
- Misin03G194600
- Misin07G010100
- Misin03G145000
- Misin18G197100
- Misin18G189800
- Misin15G042800
- Misin05G195400
- Misin12G112900
- Misin01G172400
- Misin16G092100
- Misin11G149300
- Misin13G142100
- Misin10G046700
- Misin05G251200
- Misin04G105400
- Misin19G190200
- MisinT028300
- Misin19G179600
- Misin09G052900
- Misin07G087200
- Misin17G041700
- Misin07G253300
- Misin18G189700
- Misin15G042000
- Misin01G477500
- Misin06G179900
- Misin17G126100
- Misin17G024800
- Misin01G192400
- Misin16G017400
- Misin05G345400
- Misin07G183200
- Misin06G179600
- Misin16G115700
- Misin02G385700
- Misin04G304200
- Misin02G470300
- Misin07G277400
- Misin05G192000
- Misin11G022700
- Misin06G192800
- MisinT133600
- MisinT196700
- Misin06G314900
- Misin13G036800
- Misin04G280200
- Misin10G192000
- Misin19G147600
- Misin03G094700
- Misin06G237600
- Misin06G063000
- Misin02G163600
- Misin18G164000
- Misin18G197200
- Misin07G122400
- Misin10G192300
- Misin12G024200
- Misin08G269300
- Misin09G175700
- Misin07G087100
- Misin19G002800
- Misin04G216200
- Misin15G042100
- Misin06G180200
- Misin04G143800
- Misin05G060600
- Misin19G179400
- Misin04G019700
- Misin02G184600
- Misin15G087600
- MisinT195300
- Misin05G060500
- Misin14G067800
- Misin18G142700
- Misin12G024500
- Misin14G040300
- Misin15G201800
- Misin02G200200
- Misin12G156900

Identifier: 24.1.3.2.2
Parent bin: Solute transport > primary active transport > ABC superfamily > ABC2 family
